EMBL GEMs Streptomyces xiamenensis 318: Purine and Pyrimidine Biosynthesis
Organism: Streptomyces xiamenensis 318
20 reactions and 22 genes.
The model file names no subsystems; reactions are grouped by the subsystem or pathway that their identifiers have in BiGG, VMH, KEGG or MetaCyc, so a group may be only a fragment of its pathway.

- L-Aspartate + GTP + IMP -> N6-(1,2-Dicarboxyethyl)-AMP + GDP + 2 H+ + Phosphate in the cytosol. Adenylosuccinate synthase (EC 6.3.4.4), encoded by SXIM_RS14350 [WP_046724259_1].
- N6-(1,2-Dicarboxyethyl)-AMP <-> AMP + Fumarate in the cytosol. Adenylsuccinate lyase (EC 4.3.2.2), encoded by purB [WP_030737671_1] or purB [WP_078846964_1].
- (S)-2-[5-Amino-1-(5-phospho-D-ribosyl)imidazole-4-carboxamido]succinate <-> 5-Amino-1-(5-Phospho-D-ribosyl)imidazole-4-carboxamide + Fumarate in the cytosol. Adenylosuccinate lyase (EC 4.3.2.2), encoded by purB [WP_030737671_1] or purB [WP_078846964_1].
- 10-Formyltetrahydrofolate + 5-Amino-1-(5-Phospho-D-ribosyl)imidazole-4-carboxamide <-> 5-Formamido-1-(5-phospho-D-ribosyl)imidazole-4-carboxamide + 5,6,7,8-Tetrahydrofolate in the cytosol. Phosphoribosylaminoimidazolecarboxamide formyltransferase (EC 2.1.2.3), encoded by purH [WP_030728958_1].
- H2O + IMP <-> 5-Formamido-1-(5-phospho-D-ribosyl)imidazole-4-carboxamide in the cytosol. IMP cyclohydrolase (EC 3.5.4.10), encoded by purH [WP_030728958_1].
- 10-Formyltetrahydrofolate + N1-(5-Phospho-D-ribosyl)glycinamide <-> N2-Formyl-N1-(5-phospho-D-ribosyl)glycinamide + H+ + 5,6,7,8-Tetrahydrofolate in the cytosol. Phosphoribosylglycinamide formyltransferase (EC 2.1.2.2), encoded by WP_030728961.1.
- ATP + N2-Formyl-N1-(5-phospho-D-ribosyl)glycinamide + L-Glutamine + H2O -> ADP + 2-(Formamido)-N1-(5-phospho-D-ribosyl)acetamidine + L-Glutamate + H+ + Phosphate in the cytosol. Phosphoribosylformylglycinamidine synthase (EC 6.3.5.3), encoded by purQ [WP_030733163_1] and purL [WP_046724272_1].
- ATP + 2-(Formamido)-N1-(5-phospho-D-ribosyl)acetamidine -> ADP + 5-amino-1-(5-phospho-D-ribosyl)imidazole + 2 H+ + Phosphate in the cytosol. Phosphoribosylaminoimidazole synthase (EC 6.3.3.1), encoded by purM [WP_030733222_1].
- L-Aspartate + Carbamoyl phosphate -> N-Carbamoyl-L-aspartate + H+ + Phosphate in the cytosol. Aspartate carbamoyltransferase (EC 2.1.3.2), encoded by SXIM_RS01685 [WP_030727066_1].
- (S)-Dihydroorotate + H2O <-> N-Carbamoyl-L-aspartate + H+ in the cytosol. Dihydroorotase (EC 3.5.2.3), encoded by SXIM_RS01680 [WP_046722730_1].
- ATP + L-Glutamine + H2O + UTP -> ADP + CTP + L-Glutamate + 2 H+ + Phosphate in the cytosol. CTP synthase (glutamine) (EC 6.3.4.2), encoded by SXIM_RS03770 [WP_030728187_1].
- (S)-Dihydroorotate + Ubiquinone-8 -> Orotate + Ubiquinol-8 in the cytosol. Dihydoorotic acid dehydrogenase (quinone8), encoded by SXIM_RS01660 [WP_046722728_1].
- Orotidine 5'-phosphate + Diphosphate <-> Orotate + 5-Phospho-alpha-D-ribose 1-diphosphate in the cytosol. Orotate phosphoribosyltransferase (EC 2.4.2.10), encoded by pyrE [WP_030733069_1].
- L-Glutamine + H2O + 5-Phospho-alpha-D-ribose 1-diphosphate -> L-Glutamate + Diphosphate + 5-Phospho-beta-D-ribosylamine in the cytosol. Glutamine phosphoribosyldiphosphate amidotransferase (EC 2.4.2.14), encoded by purF [WP_030733220_1] or WP_043177941.1.
- ATP + Glycine + 5-Phospho-beta-D-ribosylamine <-> ADP + N1-(5-Phospho-D-ribosyl)glycinamide + H+ + Phosphate in the cytosol. Phosphoribosylglycinamide synthase (EC 6.3.4.13), encoded by purD [WP_046724263_1].
- (S)-Dihydroorotate + Menaquinone 8 -> Menaquinol 8 + Orotate in the cytosol. Dihydroorotic acid (menaquinone-8), encoded by SXIM_RS01660 [WP_046722728_1].
- H2O + IMP + Nicotinamide adenine dinucleotide -> H+ + Nicotinamide adenine dinucleotide - reduced + Xanthosine 5'-phosphate in the cytosol. IMP dehydrogenase (EC 1.1.1.205), encoded by SXIM_RS16505 [WP_030729134_1] or SXIM_RS23880 [WP_030730945_1] or (SXIM_RS01590 [WP_030727012_1] and SXIM_RS16505 [WP_030729134_1] and guaB [WP_046724532_1]).
- ATP + L-Glutamine + H2O + Xanthosine 5'-phosphate -> AMP + L-Glutamate + GMP + 2 H+ + Diphosphate in the cytosol. GMP synthase (EC 6.3.5.2), encoded by guaA [WP_030729101_1].
- H+ + Orotidine 5'-phosphate -> CO2 + UMP in the cytosol. Orotidine-5'-phosphate decarboxylase (EC 4.1.1.23), encoded by pyrF [WP_030727050_1].
- 5-amino-1-(5-phospho-D-ribosyl)imidazole-4-carboxylate + L-Aspartate + ATP -> (S)-2-[5-Amino-1-(5-phospho-D-ribosyl)imidazole-4-carboxamido]succinate + ADP + H+ + Phosphate in the cytosol. Phosphoribosylaminoimidazolesuccinocarboxamide synthase (EC 6.3.2.6), encoded by SXIM_RS14415 [WP_046724267_1].